Urate degradation in Coniosporium apollinis CBS 100218

Class: Purine metabolism. Proteins placed by automatic annotation (unreviewed entries).

Sub-pathway: (S)-allantoin from urate
Step 1 of 3: factor independent urate hydroxylase (EC 1.7.3.3). Genes: W97_04534 (R7YUE3)
  urate + O2 + H2O = 5-hydroxyisourate + H2O2 [RHEA:21368]
